Folate Metabolism in Bordetella holmesii ATCC 51541
Subsystem of EMBL GEMs Bordetella holmesii ATCC 51541, a genome-scale metabolic model of Bordetella holmesii ATCC 51541. It holds 9 reactions and 8 genes.
The model file names no subsystems; reactions are grouped by the subsystem or pathway that their identifiers have in BiGG, VMH, KEGG or MetaCyc, so a group may be only a fragment of its pathway.

1. Glycolaldehyde dehydrogenase (GCALDD), EC 1.2.1.21
   Glycolaldehyde + H2O + Nicotinamide adenine dinucleotide -> Glycolate + 2 H+ + Nicotinamide adenine dinucleotide - reduced  (cytosol)
   Genes: LK440_RS16845

2. 2-amino-4-hydroxy-6-hydroxymethyldihydropteridine diphosphokinase (HPPK)
   ATP + 2 Amino 4 hydroxy 6 hydroxymethyl 7 8 dihydropteridine -> AMP + H+ + 2 Amino 4 hydroxy 6 hydroxymethyl 7 8 dihydropteridine diphosphate  (cytosol)
   Genes: LK440_RS00585

3. Dihydropteroate synthase (FOLD3), EC 2.5.1.15
   4-Aminobenzoate + 2 Amino 4 hydroxy 6 hydroxymethyl 7 8 dihydropteridine diphosphate -> Dihydropteroate + Diphosphate  (cytosol)
   Genes: folP

4. Methylenetetrahydrofolate dehydrogenase (NADP) (MTHFD), EC 1.5.1.5
   5,10-Methylenetetrahydrofolate + Nicotinamide adenine dinucleotide phosphate <-> 5,10-Methenyltetrahydrofolate + Nicotinamide adenine dinucleotide phosphate - reduced  (cytosol)
   Genes: folD

5. Methenyltetrahydrofolate cyclohydrolase (MTHFC), EC 3.5.4.9
   H2O + 5,10-Methenyltetrahydrofolate <-> 10-Formyltetrahydrofolate + H+  (cytosol)
   Genes: folD

6. Formyltetrahydrofolate deformylase (FTHFD), EC 3.5.1.10
   10-Formyltetrahydrofolate + H2O -> Formate + H+ + 5,6,7,8-Tetrahydrofolate  (cytosol)
   Genes: purU

7. Tetrahydrofolate aminomethyltransferase (THFAT), EC 2.1.2.10
   H2O + 5,10-Methenyltetrahydrofolate -> 5-Formyltetrahydrofolate + H+  (cytosol)
   Genes: glyA

8. Aminomethyltransferase (FOMETRi), EC 2.1.2.10
   5-Formyltetrahydrofolate + H+ -> H2O + 5,10-Methenyltetrahydrofolate  (cytosol)
   Genes: LK440_RS17320

9. 5 10 methylenetetrahydrofolatereductase  NADPH (MTHFR3), EC 1.5.1.20
   2 H+ + 5,10-Methylenetetrahydrofolate + Nicotinamide adenine dinucleotide phosphate - reduced -> 5-Methyltetrahydrofolate + Nicotinamide adenine dinucleotide phosphate  (cytosol)
   Genes: metF